L-threonine biosynthesis in Mucilaginibacter xinganensis

Class: Amino-acid biosynthesis. Proteins placed by automatic annotation (unreviewed entries).

Sub-pathway: L-threonine from L-aspartate
Step 1 of 5: aspartate kinase (EC 2.7.2.4). Genes: MuYL_2147 (A0A223NW04), MuYL_3534 (A0A223NZV6)
  L-aspartate + ATP = 4-phospho-L-aspartate + ADP [RHEA:23776]
Step 1 of 5: aspartate kinase (EC 2.7.2.4); homoserine dehydrogenase (EC 1.1.1.3). Genes: MuYL_1541 (A0A223NU63)
  L-aspartate + ATP = 4-phospho-L-aspartate + ADP [RHEA:23776]
  L-homoserine + NAD(+) = L-aspartate 4-semialdehyde + NADH + H(+) [RHEA:15757]
  L-homoserine + NADP(+) = L-aspartate 4-semialdehyde + NADPH + H(+) [RHEA:15761]
Step 2 of 5: aspartate-semialdehyde dehydrogenase (EC 1.2.1.11). Genes: asd (MuYL_3895, A0A223P186)
  L-aspartate 4-semialdehyde + phosphate + NADP(+) = 4-phospho-L-aspartate + NADPH + H(+) [RHEA:24284]
Step 3 of 5: homoserine dehydrogenase (EC 1.1.1.3). Genes: MuYL_2728 (A0A223NXM9)
  L-homoserine + NADP(+) = L-aspartate 4-semialdehyde + NADPH + H(+) [RHEA:15761]
Step 4 of 5: homoserine kinase (EC 2.7.1.39). Genes: thrB (MuYL_1540, A0A223NUY1)
  L-homoserine + ATP = O-phospho-L-homoserine + ADP + H(+) [RHEA:13985]
Step 5 of 5: threonine synthase (EC 4.2.3.1). Genes: MuYL_1539 (A0A223NU97), MuYL_4428 (A0A223P2E8)
  O-phospho-L-homoserine + H2O = L-threonine + phosphate [RHEA:10840]
